# External stimuli response > gravity > sensing and signalling > ubiquitin protein ligase (SGR9)

Organism: Zea mays
Source: MapMan bin assignment (PLAZA 5.0)

Genes assigned to this bin (1):
- LOC109941575 (E3 ubiquitin-protein ligase SGR9, amyloplastic)

Identifier: 26.3.1.1
Parent bin: External stimuli response > gravity > sensing and signalling
